# Phenylalanine metabolism - Sphingosinithalassobacter sp. LHW66-3
KEGG pathway splw00360
Organism: Sphingosinithalassobacter sp. LHW66-3 (Prokaryotes > Bacteria > Alphaproteobacteria > Sphingosinithalassobacter)
Genes are placed on KEGG's reference pathway by orthology. The organism may not use every step.
Only part of this genome's gene assignments is listed here.
Class: Metabolism > Amino acid metabolism

Reactions:
- Phenylpyruvate <=> L-Phenylalanine. L-Phenylalanine + 2-Oxoglutarate <=> Phenylpyruvate + L-Glutamate (R00694, EC 2.6.1.9). Catalysed by histidinol-phosphate aminotransferase: hisC (ACQ450_10600).
